Fatty acid biosynthesis - Oryza glaberrima (African rice)
KEGG pathway ogl00061
Organism: Oryza glaberrima (African rice) (Eukaryotes > Plants > Monocots > Grass family)
The steps and any description are KEGG's general ones. This genome's genes are matched to them by orthology.
Class: Metabolism > Lipid metabolism

[Fatty acid biosynthesis, elongation (module M00083, complete in this genome)]
1. Acetyl-[acyl-carrier protein] + Malonyl-[acyl-carrier protein] => Acetoacetyl-[acp]. Acetyl-[acyl-carrier protein] + Malonyl-[acyl-carrier protein] <=> Acetoacetyl-[acp] + CO2 + Acyl-carrier protein (R04355, EC 2.3.1.179). Catalysed by 3-oxoacyl-[acyl-carrier-protein] synthase II: 127761233, 127767105, 127770664, 127777731, 127779765.
2. Acetoacetyl-[acp] <=> (3R)-3-Hydroxybutanoyl-[acyl-carrier protein]. (3R)-3-Hydroxybutanoyl-[acyl-carrier protein] + NADP+ <=> Acetoacetyl-[acp] + NADPH + H+ (R04533, EC 1.1.1.100). Catalysed by 3-oxoacyl-[acyl-carrier protein] reductase: 127757724, 127761020, 127768812, 127772011, 127777469, 127779138, 127780884, 127780885, 127786326.
3. (3R)-3-Hydroxybutanoyl-[acyl-carrier protein] <=> But-2-enoyl-[acyl-carrier protein]. (3R)-3-Hydroxybutanoyl-[acyl-carrier protein] <=> But-2-enoyl-[acyl-carrier protein] + H2O (R04428, EC 4.2.1.59). Catalysed by 3-hydroxyacyl-[acyl-carrier-protein] dehydratase: 127753377, 127774514, 127781733.
4. But-2-enoyl-[acyl-carrier protein] <=> Butyryl-[acp]. Butyryl-[acp] + NAD+ <=> But-2-enoyl-[acyl-carrier protein] + NADH + H+ (R04429, EC 1.3.1.9). Catalysed by enoyl-[acyl-carrier protein] reductase I: 127782968, 127785478. Alternatively: Butyryl-[acp] + NADP+ <=> But-2-enoyl-[acyl-carrier protein] + NADPH + H+ (R04430, EC 1.3.1.10, 1.3.1.-). Catalysed by enoyl-[acyl-carrier protein] reductase I: 127782968, 127785478; mitochondrial enoyl-[acyl-carrier protein] reductase / trans-2-enoyl-CoA reductase: 127754412, 127757241.
5. Butyryl-[acp] + Malonyl-[acyl-carrier protein] => 3-Oxohexanoyl-[acp]. Butyryl-[acp] + Malonyl-[acyl-carrier protein] <=> 3-Oxohexanoyl-[acp] + CO2 + Acyl-carrier protein (R04952, EC 2.3.1.179). Catalysed by 3-oxoacyl-[acyl-carrier-protein] synthase II: 127761233, 127767105, 127770664, 127777731, 127779765.
6. 3-Oxohexanoyl-[acp] <=> (3R)-3-Hydroxyhexanoyl-[acyl-carrier protein]. (3R)-3-Hydroxyhexanoyl-[acyl-carrier protein] + NADP+ <=> 3-Oxohexanoyl-[acp] + NADPH + H+ (R04953, EC 1.1.1.100). Catalysed by 3-oxoacyl-[acyl-carrier protein] reductase: 127757724, 127761020, 127768812, 127772011, 127777469, 127779138, 127780884, 127780885, 127786326.
7. (3R)-3-Hydroxyhexanoyl-[acyl-carrier protein] <=> trans-Hex-2-enoyl-[acp]. (3R)-3-Hydroxyhexanoyl-[acyl-carrier protein] <=> trans-Hex-2-enoyl-[acp] + H2O (R04954, EC 4.2.1.59). Catalysed by 3-hydroxyacyl-[acyl-carrier-protein] dehydratase: 127753377, 127774514, 127781733.
8. trans-Hex-2-enoyl-[acp] <=> Hexanoyl-[acp]. Hexanoyl-[acp] + NAD+ <=> trans-Hex-2-enoyl-[acp] + NADH + H+ (R04955, EC 1.3.1.9). Catalysed by enoyl-[acyl-carrier protein] reductase I: 127782968, 127785478. Alternatively: Hexanoyl-[acp] + NADP+ <=> trans-Hex-2-enoyl-[acp] + NADPH + H+ (R04956, EC 1.3.1.10, 1.3.1.-). Catalysed by enoyl-[acyl-carrier protein] reductase I: 127782968, 127785478; mitochondrial enoyl-[acyl-carrier protein] reductase / trans-2-enoyl-CoA reductase: 127754412, 127757241.
9. Hexanoyl-[acp] + Malonyl-[acyl-carrier protein] => 3-Oxooctanoyl-[acp]. Hexanoyl-[acp] + Malonyl-[acyl-carrier protein] <=> 3-Oxooctanoyl-[acp] + CO2 + Acyl-carrier protein (R04957, EC 2.3.1.179). Catalysed by 3-oxoacyl-[acyl-carrier-protein] synthase II: 127761233, 127767105, 127770664, 127777731, 127779765.
10. 3-Oxooctanoyl-[acp] <=> (3R)-3-Hydroxyoctanoyl-[acyl-carrier protein]. (3R)-3-Hydroxyoctanoyl-[acyl-carrier protein] + NADP+ <=> 3-Oxooctanoyl-[acp] + NADPH + H+ (R04536, EC 1.1.1.100). Catalysed by 3-oxoacyl-[acyl-carrier protein] reductase: 127757724, 127761020, 127768812, 127772011, 127777469, 127779138, 127780884, 127780885, 127786326.
11. (3R)-3-Hydroxyoctanoyl-[acyl-carrier protein] <=> trans-Oct-2-enoyl-[acp]. (3R)-3-Hydroxyoctanoyl-[acyl-carrier protein] <=> trans-Oct-2-enoyl-[acp] + H2O (R04537, EC 4.2.1.59). Catalysed by 3-hydroxyacyl-[acyl-carrier-protein] dehydratase: 127753377, 127774514, 127781733.
12. trans-Oct-2-enoyl-[acp] <=> Octanoyl-[acp]. Octanoyl-[acp] + NAD+ <=> trans-Oct-2-enoyl-[acp] + NADH + H+ (R04958, EC 1.3.1.9). Catalysed by enoyl-[acyl-carrier protein] reductase I: 127782968, 127785478. Alternatively: Octanoyl-[acp] + NADP+ <=> trans-Oct-2-enoyl-[acp] + NADPH + H+ (R04959, EC 1.3.1.10, 1.3.1.-). Catalysed by enoyl-[acyl-carrier protein] reductase I: 127782968, 127785478; mitochondrial enoyl-[acyl-carrier protein] reductase / trans-2-enoyl-CoA reductase: 127754412, 127757241.
13. Octanoyl-[acp] + Malonyl-[acyl-carrier protein] => 3-Oxodecanoyl-[acp]. Octanoyl-[acp] + Malonyl-[acyl-carrier protein] <=> 3-Oxodecanoyl-[acp] + CO2 + Acyl-carrier protein (R04960, EC 2.3.1.179). Catalysed by 3-oxoacyl-[acyl-carrier-protein] synthase II: 127761233, 127767105, 127770664, 127777731, 127779765.
14. 3-Oxodecanoyl-[acp] <=> (3R)-3-Hydroxydecanoyl-[acyl-carrier protein]. (3R)-3-Hydroxydecanoyl-[acyl-carrier protein] + NADP+ <=> 3-Oxodecanoyl-[acp] + NADPH (R04534, EC 1.1.1.100). Catalysed by 3-oxoacyl-[acyl-carrier protein] reductase: 127757724, 127761020, 127768812, 127772011, 127777469, 127779138, 127780884, 127780885, 127786326.
15. (3R)-3-Hydroxydecanoyl-[acyl-carrier protein] <=> trans-Dec-2-enoyl-[acp]. (3R)-3-Hydroxydecanoyl-[acyl-carrier protein] <=> trans-Dec-2-enoyl-[acp] + H2O (R04535, EC 4.2.1.59). Catalysed by 3-hydroxyacyl-[acyl-carrier-protein] dehydratase: 127753377, 127774514, 127781733.
16. trans-Dec-2-enoyl-[acp] <=> Decanoyl-[acp]. Decanoyl-[acp] + NAD+ <=> trans-Dec-2-enoyl-[acp] + NADH + H+ (R04961, EC 1.3.1.9). Catalysed by enoyl-[acyl-carrier protein] reductase I: 127782968, 127785478. Alternatively: Decanoyl-[acp] + NADP+ <=> trans-Dec-2-enoyl-[acp] + NADPH + H+ (R04962, EC 1.3.1.10, 1.3.1.-). Catalysed by enoyl-[acyl-carrier protein] reductase I: 127782968, 127785478; mitochondrial enoyl-[acyl-carrier protein] reductase / trans-2-enoyl-CoA reductase: 127754412, 127757241.
17. Decanoyl-[acp] + Malonyl-[acyl-carrier protein] => 3-Oxododecanoyl-[acp]. Decanoyl-[acp] + Malonyl-[acyl-carrier protein] <=> 3-Oxododecanoyl-[acp] + CO2 + Acyl-carrier protein (R04963, EC 2.3.1.179). Catalysed by 3-oxoacyl-[acyl-carrier-protein] synthase II: 127761233, 127767105, 127770664, 127777731, 127779765.
18. 3-Oxododecanoyl-[acp] <=> (3R)-3-Hydroxydodecanoyl-[acyl-carrier protein]. (3R)-3-Hydroxydodecanoyl-[acyl-carrier protein] + NADP+ <=> 3-Oxododecanoyl-[acp] + NADPH + H+ (R04964, EC 1.1.1.100). Catalysed by 3-oxoacyl-[acyl-carrier protein] reductase: 127757724, 127761020, 127768812, 127772011, 127777469, 127779138, 127780884, 127780885, 127786326.
19. (3R)-3-Hydroxydodecanoyl-[acyl-carrier protein] <=> trans-Dodec-2-enoyl-[acp]. (3R)-3-Hydroxydodecanoyl-[acyl-carrier protein] <=> trans-Dodec-2-enoyl-[acp] + H2O (R04965, EC 4.2.1.59). Catalysed by 3-hydroxyacyl-[acyl-carrier-protein] dehydratase: 127753377, 127774514, 127781733.
20. trans-Dodec-2-enoyl-[acp] <=> Dodecanoyl-[acyl-carrier protein]. Dodecanoyl-[acyl-carrier protein] + NAD+ <=> trans-Dodec-2-enoyl-[acp] + NADH + H+ (R04724, EC 1.3.1.9). Catalysed by enoyl-[acyl-carrier protein] reductase I: 127782968, 127785478. Alternatively: Dodecanoyl-[acyl-carrier protein] + NADP+ <=> trans-Dodec-2-enoyl-[acp] + NADPH + H+ (R04725, EC 1.3.1.10, 1.3.1.-). Catalysed by enoyl-[acyl-carrier protein] reductase I: 127782968, 127785478; mitochondrial enoyl-[acyl-carrier protein] reductase / trans-2-enoyl-CoA reductase: 127754412, 127757241.
21. Dodecanoyl-[acyl-carrier protein] + Malonyl-[acyl-carrier protein] => 3-Oxotetradecanoyl-[acp]. Dodecanoyl-[acyl-carrier protein] + Malonyl-[acyl-carrier protein] <=> 3-Oxotetradecanoyl-[acp] + CO2 + Acyl-carrier protein (R04726, EC 2.3.1.179). Catalysed by 3-oxoacyl-[acyl-carrier-protein] synthase II: 127761233, 127767105, 127770664, 127777731, 127779765.
22. 3-Oxotetradecanoyl-[acp] <=> (3R)-3-Hydroxytetradecanoyl-[acyl-carrier protein]. (3R)-3-Hydroxytetradecanoyl-[acyl-carrier protein] + NADP+ <=> 3-Oxotetradecanoyl-[acp] + NADPH + H+ (R04566, EC 1.1.1.100). Catalysed by 3-oxoacyl-[acyl-carrier protein] reductase: 127757724, 127761020, 127768812, 127772011, 127777469, 127779138, 127780884, 127780885, 127786326.
23. (3R)-3-Hydroxytetradecanoyl-[acyl-carrier protein] <=> trans-Tetradec-2-enoyl-[acp]. (3R)-3-Hydroxytetradecanoyl-[acyl-carrier protein] <=> trans-Tetradec-2-enoyl-[acp] + H2O (R04568, EC 4.2.1.59). Catalysed by 3-hydroxyacyl-[acyl-carrier-protein] dehydratase: 127753377, 127774514, 127781733.
24. trans-Tetradec-2-enoyl-[acp] <=> Tetradecanoyl-[acp]. Tetradecanoyl-[acp] + NAD+ <=> trans-Tetradec-2-enoyl-[acp] + NADH + H+ (R04966, EC 1.3.1.9). Catalysed by enoyl-[acyl-carrier protein] reductase I: 127782968, 127785478. Alternatively: Tetradecanoyl-[acp] + NADP+ <=> trans-Tetradec-2-enoyl-[acp] + NADPH + H+ (R04967, EC 1.3.1.10, 1.3.1.-). Catalysed by enoyl-[acyl-carrier protein] reductase I: 127782968, 127785478; mitochondrial enoyl-[acyl-carrier protein] reductase / trans-2-enoyl-CoA reductase: 127754412, 127757241.
25. Tetradecanoyl-[acp] + Malonyl-[acyl-carrier protein] => 3-Oxohexadecanoyl-[acp]. Tetradecanoyl-[acp] + Malonyl-[acyl-carrier protein] <=> 3-Oxohexadecanoyl-[acp] + CO2 + Acyl-carrier protein (R04968, EC 2.3.1.179). Catalysed by 3-oxoacyl-[acyl-carrier-protein] synthase II: 127761233, 127767105, 127770664, 127777731, 127779765.
26. 3-Oxohexadecanoyl-[acp] <=> (3R)-3-Hydroxypalmitoyl-[acyl-carrier protein]. (3R)-3-Hydroxypalmitoyl-[acyl-carrier protein] + NADP+ <=> 3-Oxohexadecanoyl-[acp] + NADPH + H+ (R04543, EC 1.1.1.100). Catalysed by 3-oxoacyl-[acyl-carrier protein] reductase: 127757724, 127761020, 127768812, 127772011, 127777469, 127779138, 127780884, 127780885, 127786326.
27. (3R)-3-Hydroxypalmitoyl-[acyl-carrier protein] <=> trans-Hexadec-2-enoyl-[acp]. (3R)-3-Hydroxypalmitoyl-[acyl-carrier protein] <=> trans-Hexadec-2-enoyl-[acp] + H2O (R04544, EC 4.2.1.59). Catalysed by 3-hydroxyacyl-[acyl-carrier-protein] dehydratase: 127753377, 127774514, 127781733.
28. trans-Hexadec-2-enoyl-[acp] <=> Hexadecanoyl-[acp]. Hexadecanoyl-[acp] + NAD+ <=> trans-Hexadec-2-enoyl-[acp] + NADH + H+ (R04969, EC 1.3.1.9). Catalysed by enoyl-[acyl-carrier protein] reductase I: 127782968, 127785478. Alternatively: Hexadecanoyl-[acp] + NADP+ <=> trans-Hexadec-2-enoyl-[acp] + NADPH + H+ (R04970, EC 1.3.1.10, 1.3.1.-). Catalysed by enoyl-[acyl-carrier protein] reductase I: 127782968, 127785478; mitochondrial enoyl-[acyl-carrier protein] reductase / trans-2-enoyl-CoA reductase: 127754412, 127757241.

[Fatty acid biosynthesis, initiation (module M00082, complete in this genome)]
1. Acetyl-CoA <=> Malonyl-CoA. ATP + Acetyl-CoA + HCO3- <=> ADP + Orthophosphate + Malonyl-CoA (R00742, EC 6.4.1.2). Catalysed by acetyl-CoA carboxylase / biotin carboxylase 1: 127773697, 127786244.
2. Malonyl-CoA => Malonyl-[acyl-carrier protein]. Malonyl-CoA + Acyl-carrier protein <=> CoA + Malonyl-[acyl-carrier protein] (R01626, EC 2.3.1.39). Catalysed by [acyl-carrier-protein] S-malonyltransferase: 127766096.
3. From the substrate of step 1: Acetyl-CoA => Acetyl-[acyl-carrier protein]. Reaction R01624. No gene is listed for this step.
4. Acetyl-[acyl-carrier protein] + Malonyl-[acyl-carrier protein] => Acetoacetyl-[acp]. Reaction R04355 (127761233, 127767105, 127770664, 127777731, 127779765), as in step 1 of module M00083.
Alternative to steps 3-4: Acetyl-CoA + Malonyl-[acyl-carrier protein] => Acetoacetyl-[acp]. Acetyl-CoA + Malonyl-[acyl-carrier protein] <=> Acetoacetyl-[acp] + CoA + CO2 (R10707, EC 2.3.1.180). Catalysed by 3-oxoacyl-[acyl-carrier-protein] synthase III: 127771584.

[Further reactions]
Hexadecanoic acid => Palmitoyl-CoA. ATP + Hexadecanoic acid + CoA <=> AMP + Palmitoyl-CoA + Diphosphate (R01280, EC 6.2.1.3). Catalysed by long-chain-fatty-acid---CoA ligase: 127754303, 127754577, 127754996, 127757487, 127757946, 127760857, 127769009, 127773298, 127775173, 127777900, 127783194.
Acyl-[acyl-carrier protein] + Malonyl-[acyl-carrier protein] => 3-Oxoacyl-[acyl-carrier protein]. Acyl-[acyl-carrier protein] + Malonyl-[acyl-carrier protein] <=> 3-Oxoacyl-[acyl-carrier protein] + CO2 + Acyl-carrier protein (R02768, EC 2.3.1.179). Catalysed by 3-oxoacyl-[acyl-carrier-protein] synthase II: 127761233, 127767105, 127770664, 127777731, 127779765.
3-Oxoacyl-[acyl-carrier protein] <=> (3R)-3-Hydroxyacyl-[acyl-carrier protein]. (3R)-3-Hydroxyacyl-[acyl-carrier protein] + NADP+ <=> 3-Oxoacyl-[acyl-carrier protein] + NADPH + H+ (R02767, EC 1.1.1.100). Catalysed by 3-oxoacyl-[acyl-carrier protein] reductase: 127757724, 127761020, 127768812, 127772011, 127777469, 127779138, 127780884, 127780885, 127786326.
(3R)-3-Hydroxyacyl-[acyl-carrier protein] <=> trans-2,3-Dehydroacyl-[acyl-carrier protein]. (3R)-3-Hydroxyacyl-[acyl-carrier protein] <=> trans-2,3-Dehydroacyl-[acyl-carrier protein] + H2O (R10208, EC 4.2.1.59). Catalysed by 3-hydroxyacyl-[acyl-carrier-protein] dehydratase: 127753377, 127774514, 127781733.
trans-2,3-Dehydroacyl-[acyl-carrier protein] <=> Acyl-[acyl-carrier protein]. Acyl-[acyl-carrier protein] + NAD+ <=> trans-2,3-Dehydroacyl-[acyl-carrier protein] + NADH + H+ (R01403, EC 1.3.1.9). Catalysed by enoyl-[acyl-carrier protein] reductase I: 127782968, 127785478.
trans-2,3-Dehydroacyl-[acyl-carrier protein] <=> Acyl-[acyl-carrier protein]. Acyl-[acyl-carrier protein] + NADP+ <=> trans-2,3-Dehydroacyl-[acyl-carrier protein] + NADPH + H+ (R01404, EC 1.3.1.10, 1.3.1.-). Catalysed by enoyl-[acyl-carrier protein] reductase I: 127782968, 127785478; mitochondrial enoyl-[acyl-carrier protein] reductase / trans-2-enoyl-CoA reductase: 127754412, 127757241.
Hexadecanoyl-[acp] + Malonyl-[acyl-carrier protein] => 3-Oxostearoyl-[acp]. Hexadecanoyl-[acp] + Malonyl-[acyl-carrier protein] <=> 3-Oxostearoyl-[acp] + Acyl-carrier protein + CO2 (R07762, EC 2.3.1.179). Catalysed by 3-oxoacyl-[acyl-carrier-protein] synthase II: 127761233, 127767105, 127770664, 127777731, 127779765.
3-Oxostearoyl-[acp] <=> (3R)-3-Hydroxyoctadecanoyl-[acyl-carrier protein]. 3-Oxostearoyl-[acp] + NADPH + H+ <=> (3R)-3-Hydroxyoctadecanoyl-[acyl-carrier protein] + NADP+ (R07763, EC 1.1.1.100). Catalysed by 3-oxoacyl-[acyl-carrier protein] reductase: 127757724, 127761020, 127768812, 127772011, 127777469, 127779138, 127780884, 127780885, 127786326.
(3R)-3-Hydroxyoctadecanoyl-[acyl-carrier protein] <=> (2E)-Octadecenoyl-[acp]. (3R)-3-Hydroxyoctadecanoyl-[acyl-carrier protein] <=> (2E)-Octadecenoyl-[acp] + H2O (R07764, EC 2.3.1.-, 4.2.1.-). Catalysed by 3-hydroxyacyl-[acyl-carrier-protein] dehydratase: 127753377, 127774514, 127781733.
(2E)-Octadecenoyl-[acp] <=> Octadecanoyl-[acyl-carrier protein]. (2E)-Octadecenoyl-[acp] + NADH + H+ <=> Octadecanoyl-[acyl-carrier protein] + NAD+ (R07765, EC 1.3.1.9). Catalysed by enoyl-[acyl-carrier protein] reductase I: 127782968, 127785478.
Octadecanoyl-[acyl-carrier protein] => Oleoyl-[acyl-carrier protein]. Octadecanoyl-[acyl-carrier protein] + 2 Reduced ferredoxin + Oxygen + 2 H+ <=> Oleoyl-[acyl-carrier protein] + 2 Oxidized ferredoxin + 2 H2O (R03370, EC 1.14.19.2). Catalysed by acyl-[acyl-carrier protein] desaturase: 127759837, 127761393, 127765547, 127769854, 127770655, 127781353, 127782145.
Oleoyl-[acyl-carrier protein] => (9Z)-Octadecenoic acid. Oleoyl-[acyl-carrier protein] + H2O <=> Acyl-carrier protein + (9Z)-Octadecenoic acid (R02814, EC 3.1.2.14). Catalysed by fatty acyl-ACP thioesterase A: 127784452.
Octadecanoyl-[acyl-carrier protein] => Octadecanoic acid. Octadecanoyl-[acyl-carrier protein] + H2O <=> Acyl-carrier protein + Octadecanoic acid (R08163, EC 3.1.2.14). Catalysed by fatty acyl-ACP thioesterase A: 127784452.
Octanoyl-[acp] => Octanoic acid. Octanoyl-[acp] + H2O <=> Acyl-carrier protein + Octanoic acid (R08157, EC 3.1.2.21). Catalysed by fatty acyl-ACP thioesterase B: 127754549, 127762308, 127777096, 127777753.
Decanoyl-[acp] => Decanoic acid. Decanoyl-[acp] + H2O <=> Acyl-carrier protein + Decanoic acid (R08158, EC 3.1.2.21). Catalysed by fatty acyl-ACP thioesterase B: 127754549, 127762308, 127777096, 127777753.
Dodecanoyl-[acyl-carrier protein] => Dodecanoic acid. Dodecanoyl-[acyl-carrier protein] + H2O <=> Acyl-carrier protein + Dodecanoic acid (R04014, EC 3.1.2.14, 3.1.2.21). Catalysed by fatty acyl-ACP thioesterase B: 127754549, 127762308, 127777096, 127777753.
Tetradecanoyl-[acp] => Tetradecanoic acid. Tetradecanoyl-[acp] + H2O <=> Acyl-carrier protein + Tetradecanoic acid (R08159, EC 3.1.2.14). Catalysed by fatty acyl-ACP thioesterase B: 127754549, 127762308, 127777096, 127777753.
Hexadecanoyl-[acp] => Hexadecanoic acid. Hexadecanoyl-[acp] + H2O <=> Acyl-carrier protein + Hexadecanoic acid (R01706, EC 3.1.2.14). Catalysed by fatty acyl-ACP thioesterase B: 127754549, 127762308, 127777096, 127777753.
Hexadecanoyl-[acp] => Hexadecenoyl-[acyl-carrier protein]. Hexadecanoyl-[acp] + 2 Reduced ferredoxin + Oxygen + 2 H+ <=> Hexadecenoyl-[acyl-carrier protein] + 2 Oxidized ferredoxin + 2 H2O (R08161, EC 1.14.19.2). Catalysed by acyl-[acyl-carrier protein] desaturase: 127759837, 127761393, 127765547, 127769854, 127770655, 127781353, 127782145.
Hexadecenoyl-[acyl-carrier protein] => (9Z)-Hexadecenoic acid. Hexadecenoyl-[acyl-carrier protein] + H2O <=> Acyl-carrier protein + (9Z)-Hexadecenoic acid (R08162, EC 3.1.2.14). Catalysed by fatty acyl-ACP thioesterase A: 127784452.
Long-chain fatty acid => Long-chain acyl-CoA. ATP + Long-chain fatty acid + CoA <=> AMP + Diphosphate + Long-chain acyl-CoA (R00390, EC 6.2.1.3). Catalysed by long-chain-fatty-acid---CoA ligase: 127754303, 127754577, 127754996, 127757487, 127757946, 127760857, 127769009, 127773298, 127775173, 127777900, 127783194.
Malonate => Malonyl-CoA. ATP + Malonate + CoA <=> AMP + Diphosphate + Malonyl-CoA (R12300, EC 6.2.1.76, 6.2.1.-). Catalysed by malonyl-CoA/methylmalonyl-CoA synthetase: 127786442.
Long-chain acyl-[acyl-carrier protein] => Long-chain fatty acid. Long-chain acyl-[acyl-carrier protein] + H2O <=> Acyl-carrier protein + Long-chain fatty acid (R12329, EC 3.1.2.14, 3.1.2.21). Catalysed by fatty acyl-ACP thioesterase B: 127754549, 127762308, 127777096, 127777753; fatty acyl-ACP thioesterase A: 127784452.

[Other genes on the map]
127765232: acyl carrier protein 2, mitochondrial-like [K03955]
127768879: acyl carrier protein 2, mitochondrial-like [K03955]
127772965: acyl carrier protein 2, mitochondrial-like [K03955]
127779461: acyl carrier protein 1, mitochondrial [K03955]

[Modules complete in this genome]
beta-Oxidation, acyl-CoA synthesis (M00086)
Fatty acid biosynthesis, initiation (M00082)
Fatty acid biosynthesis, elongation (M00083)
